# Cyanoamino acid metabolism - Rhodophyticola sp. CCM32
KEGG pathway boo00460
Organism: Rhodophyticola sp. CCM32 (Prokaryotes > Bacteria > Alphaproteobacteria > Rhodophyticola)
Genes are placed on KEGG's reference pathway by orthology. The organism may not use every step.
Class: Metabolism > Metabolism of other amino acids

[Reactions]
  3-Cyano-L-alanine => gamma-Glutamyl-beta-cyanoalanine. 3-Cyano-L-alanine + L-Glutamate <=> gamma-Glutamyl-beta-cyanoalanine + H2O (R03970, EC 2.3.2.2). Catalysed by gamma-glutamyltranspeptidase / glutathione hydrolase: E2K80_14895.
  3-Aminopropiononitrile => gamma-Glutamyl-beta-aminopropiononitrile. 3-Aminopropiononitrile + L-Glutamate <=> gamma-Glutamyl-beta-aminopropiononitrile + H2O (R03971, EC 2.3.2.2). Catalysed by gamma-glutamyltranspeptidase / glutathione hydrolase: E2K80_14895.
  Dhurrin => (S)-4-Hydroxymandelonitrile. Dhurrin + H2O <=> (S)-4-Hydroxymandelonitrile + beta-D-Glucose (R10035, EC 3.2.1.21). Catalysed by beta-glucosidase: E2K80_07735.
  Glycine <=> L-Serine. 5,10-Methylenetetrahydrofolate + Glycine + H2O <=> Tetrahydrofolate + L-Serine (R00945, EC 2.1.2.1). Catalysed by glycine hydroxymethyltransferase: E2K80_11145.
  Prunasin => Mandelonitrile. Prunasin + H2O <=> Mandelonitrile + D-Glucose (R02558, EC 3.2.1.21). Catalysed by beta-glucosidase: E2K80_07735.
  Amygdalin => Prunasin. Prunasin + D-Glucose <=> Amygdalin + H2O (R02985, EC 3.2.1.21). Catalysed by beta-glucosidase: E2K80_07735.
  Lotaustralin => (2R)-2-Hydroxy-2-methylbutanenitrile. Lotaustralin + H2O <=> (2R)-2-Hydroxy-2-methylbutanenitrile + beta-D-Glucose (R10039, EC 3.2.1.21). Catalysed by beta-glucosidase: E2K80_07735.
  Linamarin => Acetone cyanohydrin. Linamarin + H2O <=> Acetone cyanohydrin + beta-D-Glucose (R10040, EC 3.2.1.21). Catalysed by beta-glucosidase: E2K80_07735.
